Methane metabolism - Blautia sp. SC05B48
KEGG pathway blab00680
Organism: Blautia sp. SC05B48 (Prokaryotes > Bacteria > Clostridia > Blautia)
Derived from the reference map by orthology, which does not show that the pathway is active here.
Class: Metabolism > Energy metabolism

Methane is metabolized principally by methanotrophs and methanogens in the global carbon cycle. Methanotrophs consume methane as the only source of carbon, while methanogens produce methane as a metabolic byproduct. Methylotrophs, which are microorganisms that can obtain energy for growth by oxidizing one-carbon compounds, such as methanol and methane, are situated between methanotrophs and methanogens. Methanogens can obtain energy for growth by converting a limited number of substrates to methane under anaerobic conditions. Three types of methanogenic pathways are known: CO2 to methane, methanol to methane, and acetate to methane. Methanogens use 2-mercaptoethanesulfonate (CoM; coenzyme M) as the terminal methyl carrier in methanogenesis and have four enzymes for CoM biosynthesis. Coenzyme B-Coenzyme M heterodisulfide reductase (Hdr), requiring for the final reaction steps of methanogenic pathway, is divided into two types: cytoplasmic HdrABC in most methanogens and membrane-bound HdrED in Methanosarcina species. In methanotrophs and methyltrophs methane is oxidized to form formaldehyde, which is at the diverging point for further oxidation to CO2 for energy source and assimilation for biosynthesis. There are three pathways that convert formaldehyde to C2 or C3 compounds: serine pathway, ribulose monophosphate pathway, and xylulose monophosphate pathway. The first two pathways are found in prokaryotes and the third is found in yeast. As a special case of methylotrophs, various amines can be used as carbon sources in trimethylamine metabolism.

## Serine biosynthesis, glycerate-3P => serine (module M00020, complete in this genome)
Step 1: 3-Phospho-D-glycerate => 3-Phosphonooxypyruvate. 3-Phospho-D-glycerate + NAD+ <=> 3-Phosphonooxypyruvate + NADH + H+ (R01513, EC 1.1.1.95). Catalysed by D-3-phosphoglycerate dehydrogenase / 2-oxoglutarate reductase: EYS05_01125.
Step 2: 3-Phosphonooxypyruvate => O-Phospho-L-serine. O-Phospho-L-serine + 2-Oxoglutarate <=> 3-Phosphonooxypyruvate + L-Glutamate (R04173, EC 2.6.1.52). Catalysed by phosphoserine aminotransferase: serC (EYS05_01130).
Step 3: O-Phospho-L-serine => L-Serine. O-Phospho-L-serine + H2O <=> L-Serine + Orthophosphate (R00582, EC 3.1.3.3). Catalysed by phosphoserine / homoserine phosphotransferase: thrH (EYS05_14155).

## Formaldehyde assimilation, ribulose monophosphate pathway (module M00345, partly present)
Step 1: D-Ribulose 5-phosphate + Formaldehyde => D-arabino-Hex-3-ulose 6-phosphate. Reaction R05338. No gene is listed for this step.
Step 2: D-arabino-Hex-3-ulose 6-phosphate => D-Fructose 6-phosphate. Reaction R05339. No gene is listed for this step.
Step 3: D-Fructose 6-phosphate => D-Fructose 1,6-bisphosphate. ATP + D-Fructose 6-phosphate <=> ADP + D-Fructose 1,6-bisphosphate (R00756, EC 2.7.1.11). Catalysed by 6-phosphofructokinase 1: pfkA (EYS05_06280); ATP-dependent phosphofructokinase / diphosphate-dependent phosphofructokinase: EYS05_01375, EYS05_03680.
Step 4: D-Fructose 1,6-bisphosphate <=> D-Glyceraldehyde 3-phosphate. D-Fructose 1,6-bisphosphate <=> Glycerone phosphate + D-Glyceraldehyde 3-phosphate (R01068, EC 4.1.2.13). Catalysed by fructose-bisphosphate aldolase, class II: fba (EYS05_11690), EYS05_12495.

## Further reactions
  Hydroxypyruvate => D-Glycerate. D-Glycerate + NAD+ <=> Hydroxypyruvate + NADH + H+ (R01388, EC 1.1.1.29). Catalysed by glycerate dehydrogenase: EYS05_11680.
  2-Phospho-D-glycerate <=> Phosphoenolpyruvate. 2-Phospho-D-glycerate <=> Phosphoenolpyruvate + H2O (R00658, EC 4.2.1.11). Catalysed by enolase 1/2/3: EYS05_12405, EYS05_17135.
  Coenzyme M 7-mercaptoheptanoylthreonine-phosphate heterodisulfide => Coenzyme B + Coenzyme M. Coenzyme B + Coenzyme M + 2 Oxidized ferredoxin <=> Coenzyme M 7-mercaptoheptanoylthreonine-phosphate heterodisulfide + 2 Reduced ferredoxin + 2 H+ (R11931, EC 1.8.7.3). Catalysed by heterodisulfide reductase subunit A2: EYS05_14050; heterodisulfide reductase subunit B2: EYS05_14040; heterodisulfide reductase subunit C2: EYS05_14045.
  Coenzyme M 7-mercaptoheptanoylthreonine-phosphate heterodisulfide => Coenzyme B + Coenzyme M. Coenzyme B + Coenzyme M + 2 Coenzyme F420 + 2 Reduced ferredoxin + 2 H+ <=> Coenzyme M 7-mercaptoheptanoylthreonine-phosphate heterodisulfide + 2 Reduced coenzyme F420 + 2 Oxidized ferredoxin (R11928, EC 1.8.98.4). Catalysed by heterodisulfide reductase subunit A2: EYS05_14050; heterodisulfide reductase subunit B2: EYS05_14040; heterodisulfide reductase subunit C2: EYS05_14045.
  Coenzyme M 7-mercaptoheptanoylthreonine-phosphate heterodisulfide => Coenzyme B + Coenzyme M. Coenzyme B + Coenzyme M + 2 Reduced ferredoxin + 2 H+ <=> Coenzyme M 7-mercaptoheptanoylthreonine-phosphate heterodisulfide + 2 Oxidized ferredoxin + 2 Hydrogen (R11943, EC 1.8.98.5). Catalysed by heterodisulfide reductase subunit A2: EYS05_14050; heterodisulfide reductase subunit B2: EYS05_14040; heterodisulfide reductase subunit C2: EYS05_14045; F420-non-reducing hydrogenase iron-sulfur subunit: EYS05_14055.
  Coenzyme M 7-mercaptoheptanoylthreonine-phosphate heterodisulfide => Coenzyme B + Coenzyme M. Coenzyme B + Coenzyme M + 2 Reduced ferredoxin + 2 CO2 + 2 H+ <=> Coenzyme M 7-mercaptoheptanoylthreonine-phosphate heterodisulfide + 2 Oxidized ferredoxin + 2 Formate (R11944, EC 1.8.98.6). Catalysed by heterodisulfide reductase subunit A2: EYS05_14050; heterodisulfide reductase subunit B2: EYS05_14040; heterodisulfide reductase subunit C2: EYS05_14045; F420-non-reducing hydrogenase iron-sulfur subunit: EYS05_14055.
  Acetate <=> Acetyl phosphate. ATP + Acetate <=> ADP + Acetyl phosphate (R00315, EC 2.7.2.1). Catalysed by acetate kinase: EYS05_16495.
  Acetyl phosphate <=> Acetyl-CoA. Acetyl-CoA + Orthophosphate <=> CoA + Acetyl phosphate (R00230, EC 2.3.1.8). Catalysed by phosphate acetyltransferase: pta (EYS05_16500).
  Acetyl-CoA => 5-Methyl-5,6,7,8-tetrahydromethanopterin. Acetyl-CoA + 5,6,7,8-Tetrahydromethanopterin <=> CoA + 5-Methyl-5,6,7,8-tetrahydromethanopterin + CO (R09096). Catalysed by acetyl-CoA decarbonylase/synthase, CODH/ACS complex subunit delta: EYS05_16720; acetyl-CoA decarbonylase/synthase, CODH/ACS complex subunit gamma: EYS05_16715.
  (2R)-3-Sulfolactate => 3-Sulfopyruvate. (2R)-3-Sulfolactate + NAD+ <=> 3-Sulfopyruvate + NADH + H+ (R07136, EC 1.1.1.337). Catalysed by L-2-hydroxycarboxylate dehydrogenase (NAD+): EYS05_03090.
  D-Fructose 1,6-bisphosphate => D-Fructose 6-phosphate. D-Fructose 1,6-bisphosphate + H2O <=> D-Fructose 6-phosphate + Orthophosphate (R00762, EC 3.1.3.11). Catalysed by fructose-1,6-bisphosphatase III: EYS05_12075.
  CO2 <=> CO. CO + H2O + 2 Oxidized ferredoxin <=> CO2 + 2 Reduced ferredoxin + 2 H+ (R07157, EC 1.2.7.4). Catalysed by anaerobic carbon-monoxide dehydrogenase catalytic subunit: cooS (EYS05_16735).
  CO => Acetyl-CoA. Acetyl-CoA + Tetrahydrosarcinapterin <=> CoA + 5-Methyl-H4SPT + CO (R10219). Catalysed by acetyl-CoA decarbonylase/synthase, CODH/ACS complex subunit delta: EYS05_16720; acetyl-CoA decarbonylase/synthase, CODH/ACS complex subunit gamma: EYS05_16715.
  2-Phospho-D-glycerate <=> 3-Phospho-D-glycerate (R01518, EC 5.4.2.12). Catalysed by 2,3-bisphosphoglycerate-independent phosphoglycerate mutase: EYS05_11040.

## Modules complete in this genome
  Serine biosynthesis, glycerate-3P => serine (M00020)
